# Cell cycle organisation > DNA replication

Organism: Spirodela polyrhiza
Source: MapMan bin assignment (PLAZA 5.0)

Cell cycle organisation > DNA replication > preinitiation (20):
Spipo10G0009100, Spipo10G0020000, Spipo10G0027000, Spipo12G0063500, Spipo14G0038800, Spipo19G0020900, Spipo20G0001100, Spipo21G0028900, Spipo24G0012600, Spipo28G0010200, Spipo3G0024700, Spipo3G0083000, Spipo4G0023000, Spipo4G0030900, Spipo5G0022900, Spipo5G0075800, Spipo6G0059500, Spipo6G0077100, Spipo7G0038400, Spipo8G0027100

Cell cycle organisation > DNA replication > initiation (8):
Spipo6G0067200 Spipo3G0026300 Spipo3G0015600 Spipo0G0073000 Spipo20G0022500 Spipo11G0040900 Spipo23G0017000 Spipo27G0009400

Cell cycle organisation > DNA replication > elongation (24):
Spipo0G0007400, Spipo0G0015300, Spipo0G0075900, Spipo0G0092200, Spipo0G0102900, Spipo0G0134900, Spipo10G0010000, Spipo11G0065700, Spipo13G0025200, Spipo13G0031300, Spipo14G0007400, Spipo17G0016800, Spipo20G0012500, Spipo24G0019300, Spipo2G0085400, Spipo3G0056900, Spipo4G0001200, Spipo4G0099700, Spipo4G0100700, Spipo5G0072400, Spipo6G0076000, Spipo7G0043800, Spipo9G0006100, Spipo9G0038600

Cell cycle organisation > DNA replication > maturation (6):
Spipo0G0039800, Spipo13G0003500, Spipo16G0032600, Spipo20G0027800, Spipo5G0058600, Spipo6G0025400

Cell cycle organisation > DNA replication > telomere replication (13):
- Spipo0G0024600
- Spipo0G0061000
- Spipo16G0039400
- Spipo1G0114600
- Spipo23G0015600
- Spipo23G0041500
- Spipo2G0122400
- Spipo30G0008500
- Spipo4G0001500
- Spipo4G0015300
- Spipo4G0071300
- Spipo6G0049100
- Spipo6G0072200

Cell cycle organisation > DNA replication > endoreduplication (2):
- Spipo5G0015900
- Spipo29G0019900

Identifier: 13.2
Parent bin: Cell cycle organisation
Child terms with annotated genes: Cell cycle organisation > DNA replication > preinitiation (20); Cell cycle organisation > DNA replication > initiation (8); Cell cycle organisation > DNA replication > elongation (24); Cell cycle organisation > DNA replication > maturation (6); Cell cycle organisation > DNA replication > telomere replication (13); Cell cycle organisation > DNA replication > endoreduplication (2)
